EMBL GEMs Amphibacillus xylanus NBRC 15112: Murein Recycling
Organism: Amphibacillus xylanus NBRC 15112
6 reactions and 7 genes.
The model file names no subsystems; reactions are grouped by the subsystem or pathway that their identifiers have in BiGG, VMH, KEGG or MetaCyc, so a group may be only a fragment of its pathway.

- D-Alanyl-D-alanine + H2O => 2 D-Alanine in the cytosol. D-alanine-D-alanine dipeptidase (EC 3.4.13.22), encoded by WP_015009949.1.
- H2O + Two disacharide linked murein units, tetrapeptide corsslinked tetrapeptide (A2pm->D-ala) (middle of chain) => Two linked disacharide tetrapeptide murein units (uncrosslinked, middle of chain) in the periplasm. Murein D,D-endopeptidase (murein4px4p) (periplasm), no gene assigned.
- H2O + Two disacharide linked murein units, pentapeptide corsslinked tripeptide (A2pm->A2pm) (middle of chain) => Two linked disacharide pentapeptide and tripeptide murein units (uncrosslinked, middle of chain) in the periplasm. Murein L,D-endopeptidase (murein5px3p) (periplasm), encoded by WP_015009410.1 or WP_015010171.1 or WP_015010762.1 or WP_015010911.1.
- Two linked disacharide tetrapeptide and tripeptide murein units (uncrosslinked, middle of chain) => N-Acetyl-D-glucosamine(anhydrous)N-Acetylmuramyl-tripeptide + N-Acetyl-D-glucosamine(anhydrous)N-Acetylmuramyl-tetrapeptide in the periplasm. Murein lytic transglycosylase (murein4p3p) (periplasm), encoded by WP_015009700.1 or WP_041450110.1.
- N-Acetyl-D-glucosamine(anhydrous)N-Acetylmuramyl-tripeptide + H2O => L-alanine-D-glutamate-meso-2,6-diaminoheptanedioate + N-Acetyl-D-glucosamine(anhydrous)N-Acetylmuramic acid in the periplasm. N-Acetyl-D-glucosamine(anhydrous)N-Acetylmuramyl-tripeptide amidase (periplasm), no gene assigned.
- N-Acetyl-D-glucosamine(anhydrous)N-Acetylmuramyl-tetrapeptide + H2O => D-Alanine + N-Acetyl-D-glucosamine(anhydrous)N-Acetylmuramyl-tripeptide in the periplasm. N-Acetyl-D-glucosamine(anhydrous)N-Acetylmuramyl-tetrapeptide L,D-carboxypeptidase (periplasmic), no gene assigned.